Target: Hoxb2
Organism: Mus musculus (translated from human by orthology)
Evidence: text mining, prediction, high-throughput screens or automatic expansion of pathway diagrams; not curated as such by hand
Identifier: P0C1T1
Protein name: Homeobox protein Hox-B2

Text-mined or predicted regulation:
1. Egr2 (E3 SUMO-protein ligase EGR2) induces transcription of Hoxb2 [ExTRI, GEREDB, RegNetwork, TRED, DoRothEA confidence D; PMID 11923201, 8019912, 8625806, 8895582, 9256343]
2. Hoxb1 (Homeobox protein Hox-B1) induces transcription of Hoxb2 [GEREDB; PMID 9242495]
3. Hoxb3 (Homeobox protein Hox-B3) induces transcription of Hoxb2 [ExTRI; PMID 1582411]
4. Pknox1 (Homeobox protein PKNOX1) induces transcription of Hoxb2 [GEREDB; PMID 17875935]
5. Transcription factors without a cited paper, each regulates transcription of Hoxb2: Ctcf, E2f4, Egr1, Fos, Gata2, Hnf4a, Prdm14, Tal1, Tfap2c [PAZAR, DoRothEA confidence D]; Nfyb, Suz12 [ENCODE-proximal]; Znf740 [ReMap, DoRothEA confidence D]